Pathway: Aminobenzoate degradation - Pantoea vagans C9-1
KEGG pathway pva00627
Organism: Pantoea vagans C9-1 (Prokaryotes > Bacteria > Enterobacteria > Pantoea)
The steps and any description are KEGG's general ones. This genome's genes are matched to them by orthology.
Class: Metabolism > Xenobiotics biodegradation and metabolism

## Reactions
* Benzoyl phosphate => Benzoate. Benzoyl phosphate + H2O <=> Benzoate + Orthophosphate (R01421, EC 3.6.1.7). Catalysed by acylphosphatase: yccX (Pvag_0790).
* Phenol => 4-Hydroxybenzoate. 4-Hydroxybenzoate <=> Phenol + CO2 (R01238, EC 4.1.1.61). Catalysed by vanillate/4-hydroxybenzoate decarboxylase subunit C: vdcC (Pvag_pPag30406); flavin prenyltransferase: ubiX (Pvag_2122), pad (Pvag_pPag30405); vanillate/4-hydroxybenzoate decarboxylase subunit D: Pvag_pPag30407.
* Benzonitrile => Benzamide. Benzonitrile + H2O <=> Benzamide (R05596, EC 4.2.1.84). Catalysed by nitrile hydratase subunit alpha: nthA (Pvag_pPag20175); nitrile hydratase subunit beta: nthB (Pvag_pPag20176).
* Benzamide => Benzoate. Benzamide + H2O <=> Benzoate + Ammonia (R05590, EC 3.5.1.4). Catalysed by amidase: ami (Pvag_pPag20174).
